Organism: Ahniella affigens. Proteins placed by automatic annotation (unreviewed entries).

Sub-pathway: L-alanine and anthranilate from L-kynurenine
Step 1 of 1: kynureninase (EC 3.7.1.3). Genes: kynU (C7S18_12555, A0A2P1PT27)
  3-hydroxy-L-kynurenine + H2O = 3-hydroxyanthranilate + L-alanine + H(+) [RHEA:25143]
  L-kynurenine + H2O = anthranilate + L-alanine + H(+) [RHEA:16813]

Pathway: L-kynurenine degradation (amino-acid degradation) in Ahniella affigens.
